# Phytohormone action > abscisic acid > conjugation and degradation > abscisic acid hydroxylase

Organism: Quercus lobata
Source: MapMan bin assignment (PLAZA 5.0)

Genes assigned to this bin (4):
- CYP707A2 (cytochrome P450, family 707, subfamily A, polypeptide 2)
- CYP707A4 (cytochrome P450, family 707, subfamily A, polypeptide 4)
- LOC115972489 (abscisic acid 8'-hydroxylase CYP707A2-like)
- LOC115977863 (abscisic acid 8'-hydroxylase CYP707A1-like)

Identifier: 11.1.3.2
Parent bin: Phytohormone action > abscisic acid > conjugation and degradation
